One subsystem of EMBL GEMs Hydrogenobacter thermophilus TK 6, a genome-scale metabolic model of Hydrogenobacter thermophilus TK 6: 6 reactions and 3 genes.
The model file names no subsystems; reactions are grouped by the subsystem or pathway that their identifiers have in BiGG, VMH, KEGG or MetaCyc, so a group may be only a fragment of its pathway.

reaction | equation | compartment | EC | gene rule | PMID
Lysine oxygenase | L-Lysine + O2 → CO2 + H+ + H2O + 5-Aminopentanamide | cytosol | 1.13.12.2 | - | -
APENTAMAH | H2O + 5-Aminopentanamide → 5-Aminopentanoate + Ammonia | cytosol | 3.5.1.30 | - | -
5-aminopentanoate:2-oxoglutarate aminotransferase | 2-Oxoglutarate + 5-Aminopentanoate ⇌ L-Glutamate + 5-Oxopentanoate | cytosol | 2.6.1.48 | - | -
Glutarate-semialdehyde:NAD+ oxidoreductase | H2O + NAD+ + 5-Oxopentanoate → 2 H+ + NADH + Glutarate | cytosol | 1.2.1.20 | WP_012963147.1 or WP_012963433.1 | -
Glutaryl-CoA synthetase | ATP + CoA + Glutarate → ADP + Phosphate + Glutaryl-CoA | cytosol | 6.2.1.6 | WP_012964516.1 | -
Glutaryl-CoA dehydrogenase (citosol) | FAD + H+ + Glutaryl-CoA → Crotonoyl-CoA + CO2 + FADH2 | cytosol | 1.3.99.7 | - | -

Genes: WP_012964516.1, WP_012963147.1, WP_012963433.1

Subsystem: Lysine metabolism